orange1.1g022728m.g targets (part 2 of 2)
Citrus sinensis, PlantRegMap

Method: promoter scan with the factor's binding motif, no further support

Genes with the motif in their promoter, continued:
orange1.1g040510m.g orange1.1g043632m.g orange1.1g013966m.g orange1.1g030666m.g orange1.1g039387m.g orange1.1g034361m.g orange1.1g040697m.g orange1.1g044636m.g orange1.1g045879m.g orange1.1g041819m.g orange1.1g011176m.g orange1.1g002976m.g orange1.1g047879m.g orange1.1g011858m.g orange1.1g037392m.g orange1.1g042346m.g orange1.1g046783m.g orange1.1g023991m.g orange1.1g007852m.g orange1.1g027067m.g orange1.1g019895m.g orange1.1g039537m.g orange1.1g037211m.g orange1.1g039112m.g orange1.1g010526m.g
orange1.1g041813m.g orange1.1g045527m.g orange1.1g021220m.g orange1.1g007429m.g orange1.1g041190m.g orange1.1g019985m.g orange1.1g040623m.g orange1.1g016506m.g orange1.1g041126m.g orange1.1g004369m.g orange1.1g030564m.g orange1.1g046735m.g orange1.1g045834m.g orange1.1g029895m.g orange1.1g039338m.g orange1.1g048473m.g orange1.1g029467m.g orange1.1g006068m.g orange1.1g046270m.g orange1.1g001613m.g orange1.1g014174m.g orange1.1g029481m.g orange1.1g044070m.g orange1.1g041112m.g orange1.1g022095m.g
orange1.1g041956m.g orange1.1g032452m.g orange1.1g037765m.g orange1.1g039728m.g orange1.1g041135m.g orange1.1g035984m.g orange1.1g022434m.g orange1.1g018628m.g orange1.1g003663m.g orange1.1g037763m.g orange1.1g045707m.g orange1.1g025779m.g orange1.1g039056m.g orange1.1g028566m.g orange1.1g047556m.g orange1.1g031564m.g orange1.1g028245m.g orange1.1g014356m.g orange1.1g003478m.g orange1.1g021990m.g orange1.1g012506m.g orange1.1g041927m.g orange1.1g022743m.g orange1.1g003362m.g orange1.1g037694m.g
orange1.1g042900m.g orange1.1g014204m.g orange1.1g019468m.g orange1.1g014178m.g orange1.1g014734m.g orange1.1g002043m.g orange1.1g046097m.g orange1.1g036445m.g orange1.1g026001m.g orange1.1g040656m.g orange1.1g038773m.g orange1.1g022802m.g orange1.1g039899m.g orange1.1g040119m.g orange1.1g026618m.g orange1.1g037399m.g orange1.1g044425m.g orange1.1g048771m.g orange1.1g041477m.g orange1.1g037863m.g orange1.1g033493m.g orange1.1g044973m.g orange1.1g036137m.g orange1.1g041950m.g orange1.1g046586m.g
orange1.1g022190m.g orange1.1g045708m.g orange1.1g021259m.g orange1.1g006168m.g orange1.1g048754m.g orange1.1g005872m.g orange1.1g029191m.g orange1.1g020097m.g orange1.1g037332m.g orange1.1g018532m.g orange1.1g027448m.g orange1.1g008986m.g orange1.1g035233m.g orange1.1g017490m.g orange1.1g026914m.g orange1.1g032343m.g orange1.1g040832m.g orange1.1g039999m.g orange1.1g039230m.g orange1.1g011119m.g orange1.1g045005m.g orange1.1g038049m.g orange1.1g017532m.g orange1.1g041551m.g orange1.1g047642m.g
orange1.1g036087m.g orange1.1g001349m.g orange1.1g026974m.g orange1.1g017598m.g orange1.1g009918m.g orange1.1g043366m.g orange1.1g017140m.g orange1.1g037700m.g orange1.1g008129m.g orange1.1g030625m.g orange1.1g047192m.g orange1.1g014202m.g orange1.1g040067m.g orange1.1g006243m.g orange1.1g002276m.g orange1.1g027733m.g orange1.1g026036m.g orange1.1g019833m.g orange1.1g022953m.g orange1.1g003697m.g orange1.1g039831m.g orange1.1g034202m.g orange1.1g032005m.g orange1.1g029171m.g orange1.1g031865m.g
orange1.1g041406m.g orange1.1g038047m.g orange1.1g008374m.g orange1.1g017895m.g orange1.1g043863m.g orange1.1g002728m.g orange1.1g041329m.g orange1.1g043968m.g orange1.1g033583m.g orange1.1g004684m.g orange1.1g037457m.g orange1.1g046417m.g orange1.1g029721m.g orange1.1g037748m.g orange1.1g017299m.g orange1.1g041446m.g orange1.1g037724m.g orange1.1g043805m.g orange1.1g046727m.g orange1.1g036215m.g orange1.1g036551m.g orange1.1g046631m.g orange1.1g026517m.g orange1.1g020272m.g orange1.1g002078m.g
orange1.1g036930m.g orange1.1g025769m.g orange1.1g039002m.g orange1.1g039402m.g orange1.1g006503m.g orange1.1g039221m.g orange1.1g045271m.g orange1.1g031252m.g orange1.1g022529m.g orange1.1g011193m.g orange1.1g036371m.g orange1.1g031065m.g orange1.1g028841m.g orange1.1g024722m.g orange1.1g042150m.g orange1.1g019376m.g orange1.1g035734m.g orange1.1g008187m.g orange1.1g037246m.g orange1.1g001156m.g orange1.1g043043m.g orange1.1g041224m.g orange1.1g048741m.g orange1.1g008127m.g orange1.1g029866m.g
orange1.1g032301m.g orange1.1g010726m.g orange1.1g011666m.g orange1.1g002433m.g orange1.1g042568m.g orange1.1g042169m.g orange1.1g042800m.g orange1.1g018070m.g orange1.1g027949m.g orange1.1g002759m.g orange1.1g047950m.g orange1.1g033957m.g orange1.1g002006m.g orange1.1g035281m.g orange1.1g043639m.g orange1.1g036058m.g orange1.1g046967m.g orange1.1g032511m.g orange1.1g035711m.g orange1.1g014248m.g orange1.1g042423m.g orange1.1g037309m.g orange1.1g015883m.g orange1.1g010740m.g orange1.1g004723m.g
orange1.1g017568m.g orange1.1g027564m.g orange1.1g004566m.g orange1.1g027898m.g orange1.1g042704m.g orange1.1g026210m.g orange1.1g022951m.g orange1.1g032275m.g orange1.1g026437m.g orange1.1g031870m.g orange1.1g035506m.g orange1.1g016353m.g orange1.1g044025m.g orange1.1g048139m.g orange1.1g043843m.g orange1.1g014069m.g orange1.1g024541m.g orange1.1g021623m.g orange1.1g026531m.g orange1.1g011621m.g orange1.1g004595m.g orange1.1g036173m.g orange1.1g031480m.g orange1.1g041589m.g orange1.1g041206m.g
orange1.1g040018m.g orange1.1g044981m.g orange1.1g023398m.g orange1.1g043197m.g orange1.1g017046m.g orange1.1g048198m.g orange1.1g019118m.g orange1.1g040886m.g orange1.1g046813m.g orange1.1g042002m.g orange1.1g043856m.g orange1.1g001235m.g orange1.1g046296m.g orange1.1g046228m.g orange1.1g038216m.g orange1.1g040164m.g orange1.1g040097m.g orange1.1g036230m.g orange1.1g004111m.g orange1.1g035177m.g orange1.1g044099m.g orange1.1g043654m.g orange1.1g000316m.g orange1.1g000808m.g orange1.1g041736m.g
orange1.1g000734m.g orange1.1g001730m.g orange1.1g035261m.g orange1.1g010322m.g orange1.1g044049m.g orange1.1g046914m.g orange1.1g039742m.g orange1.1g044157m.g orange1.1g048323m.g orange1.1g030784m.g orange1.1g003348m.g orange1.1g039331m.g orange1.1g020824m.g orange1.1g039285m.g orange1.1g012274m.g orange1.1g006141m.g orange1.1g046830m.g orange1.1g033289m.g orange1.1g003948m.g orange1.1g018815m.g orange1.1g042204m.g orange1.1g001429m.g orange1.1g037991m.g orange1.1g014251m.g orange1.1g020010m.g
orange1.1g033956m.g orange1.1g015129m.g orange1.1g038022m.g orange1.1g021730m.g orange1.1g039416m.g orange1.1g024657m.g orange1.1g009225m.g orange1.1g005965m.g orange1.1g020373m.g orange1.1g028583m.g orange1.1g019462m.g orange1.1g004188m.g orange1.1g017593m.g orange1.1g031755m.g orange1.1g040049m.g orange1.1g042408m.g orange1.1g040798m.g orange1.1g015272m.g orange1.1g039411m.g orange1.1g019312m.g orange1.1g042256m.g orange1.1g036382m.g orange1.1g012277m.g orange1.1g025714m.g orange1.1g043461m.g
orange1.1g007261m.g orange1.1g044097m.g orange1.1g044374m.g orange1.1g000127m.g orange1.1g036482m.g orange1.1g045930m.g orange1.1g036974m.g orange1.1g043224m.g orange1.1g017637m.g orange1.1g038801m.g orange1.1g027221m.g orange1.1g043627m.g orange1.1g018028m.g orange1.1g038431m.g orange1.1g039886m.g orange1.1g016175m.g orange1.1g036666m.g orange1.1g025879m.g orange1.1g034703m.g orange1.1g037683m.g orange1.1g042205m.g orange1.1g047781m.g orange1.1g040985m.g orange1.1g024139m.g orange1.1g028921m.g
orange1.1g005372m.g orange1.1g013519m.g orange1.1g045278m.g orange1.1g024367m.g orange1.1g043111m.g orange1.1g044856m.g orange1.1g039766m.g orange1.1g037714m.g orange1.1g033244m.g orange1.1g017185m.g orange1.1g011955m.g orange1.1g009631m.g orange1.1g048247m.g orange1.1g039301m.g orange1.1g004245m.g orange1.1g044089m.g orange1.1g007912m.g orange1.1g039016m.g orange1.1g026047m.g orange1.1g042591m.g orange1.1g013500m.g orange1.1g038063m.g orange1.1g042079m.g orange1.1g014823m.g orange1.1g034171m.g
orange1.1g015203m.g orange1.1g045215m.g orange1.1g020522m.g orange1.1g040462m.g orange1.1g040719m.g orange1.1g043125m.g orange1.1g001800m.g orange1.1g041157m.g orange1.1g048259m.g orange1.1g017010m.g orange1.1g003191m.g orange1.1g005122m.g orange1.1g015735m.g orange1.1g044541m.g orange1.1g022614m.g orange1.1g020473m.g orange1.1g022661m.g orange1.1g029669m.g orange1.1g045355m.g orange1.1g034623m.g orange1.1g019162m.g orange1.1g011714m.g orange1.1g041027m.g orange1.1g048646m.g orange1.1g048214m.g
orange1.1g044657m.g orange1.1g039424m.g orange1.1g020076m.g orange1.1g007490m.g orange1.1g000615m.g orange1.1g042571m.g orange1.1g033344m.g orange1.1g037234m.g orange1.1g042898m.g orange1.1g042905m.g orange1.1g006938m.g orange1.1g033015m.g orange1.1g020874m.g orange1.1g024441m.g orange1.1g029381m.g orange1.1g016972m.g orange1.1g013369m.g orange1.1g008155m.g orange1.1g007270m.g orange1.1g014247m.g orange1.1g002960m.g orange1.1g006466m.g orange1.1g045489m.g orange1.1g037141m.g orange1.1g019011m.g
orange1.1g042731m.g orange1.1g025798m.g orange1.1g022392m.g orange1.1g046761m.g orange1.1g044780m.g orange1.1g005554m.g orange1.1g027507m.g orange1.1g042496m.g orange1.1g029257m.g orange1.1g037497m.g orange1.1g018555m.g orange1.1g031860m.g orange1.1g047273m.g orange1.1g047559m.g orange1.1g046948m.g orange1.1g005934m.g orange1.1g045819m.g orange1.1g037577m.g orange1.1g041144m.g orange1.1g001820m.g orange1.1g046656m.g orange1.1g041093m.g orange1.1g019619m.g orange1.1g022380m.g orange1.1g035148m.g
orange1.1g039103m.g orange1.1g034830m.g orange1.1g039575m.g orange1.1g002600m.g orange1.1g039295m.g orange1.1g005888m.g orange1.1g037958m.g orange1.1g015772m.g orange1.1g000501m.g orange1.1g024406m.g orange1.1g041686m.g orange1.1g044655m.g orange1.1g037529m.g orange1.1g000251m.g orange1.1g045351m.g orange1.1g020421m.g orange1.1g027053m.g orange1.1g033089m.g orange1.1g033545m.g orange1.1g000859m.g orange1.1g019608m.g orange1.1g028252m.g orange1.1g022618m.g orange1.1g039952m.g orange1.1g038972m.g
orange1.1g041607m.g orange1.1g009804m.g orange1.1g024426m.g orange1.1g005589m.g orange1.1g012788m.g orange1.1g020081m.g orange1.1g034672m.g orange1.1g019254m.g orange1.1g035567m.g orange1.1g004133m.g orange1.1g007913m.g orange1.1g025070m.g orange1.1g038235m.g orange1.1g022973m.g orange1.1g002242m.g orange1.1g004858m.g orange1.1g017225m.g orange1.1g023516m.g orange1.1g036969m.g orange1.1g001492m.g orange1.1g000012m.g orange1.1g041737m.g orange1.1g018535m.g orange1.1g042797m.g orange1.1g034458m.g
orange1.1g032926m.g orange1.1g004954m.g orange1.1g029075m.g orange1.1g010653m.g orange1.1g046676m.g orange1.1g041278m.g orange1.1g040778m.g orange1.1g046683m.g orange1.1g004720m.g orange1.1g037028m.g orange1.1g010058m.g orange1.1g040959m.g orange1.1g048384m.g orange1.1g007248m.g orange1.1g041669m.g orange1.1g011151m.g orange1.1g011659m.g orange1.1g031935m.g orange1.1g042447m.g orange1.1g046165m.g orange1.1g044394m.g orange1.1g031308m.g orange1.1g041254m.g orange1.1g047483m.g orange1.1g042319m.g
orange1.1g029673m.g orange1.1g045643m.g orange1.1g042908m.g orange1.1g035856m.g orange1.1g042874m.g orange1.1g005863m.g orange1.1g002187m.g orange1.1g035686m.g orange1.1g043998m.g orange1.1g041631m.g orange1.1g042513m.g orange1.1g047288m.g orange1.1g044850m.g orange1.1g042130m.g orange1.1g015179m.g orange1.1g037303m.g orange1.1g044362m.g orange1.1g028777m.g orange1.1g017376m.g orange1.1g036200m.g orange1.1g027262m.g orange1.1g024651m.g orange1.1g035305m.g orange1.1g002923m.g orange1.1g019375m.g
orange1.1g021164m.g orange1.1g040489m.g orange1.1g019665m.g orange1.1g046577m.g orange1.1g029463m.g orange1.1g044014m.g orange1.1g044922m.g orange1.1g029814m.g orange1.1g037607m.g orange1.1g039343m.g orange1.1g003558m.g orange1.1g033046m.g orange1.1g044016m.g orange1.1g036523m.g orange1.1g041871m.g orange1.1g033649m.g orange1.1g022144m.g orange1.1g002154m.g orange1.1g048735m.g orange1.1g000699m.g orange1.1g030572m.g orange1.1g040015m.g orange1.1g044398m.g orange1.1g031184m.g orange1.1g039419m.g
orange1.1g046644m.g orange1.1g036344m.g orange1.1g015512m.g orange1.1g038479m.g orange1.1g033270m.g orange1.1g035585m.g orange1.1g020321m.g orange1.1g041721m.g orange1.1g016927m.g orange1.1g041005m.g orange1.1g004113m.g orange1.1g032956m.g orange1.1g046861m.g orange1.1g038243m.g orange1.1g041572m.g orange1.1g025471m.g orange1.1g037661m.g orange1.1g033054m.g orange1.1g016074m.g orange1.1g017502m.g orange1.1g042849m.g orange1.1g002030m.g orange1.1g014813m.g orange1.1g013222m.g orange1.1g036407m.g
orange1.1g039197m.g orange1.1g007887m.g orange1.1g041475m.g orange1.1g033384m.g orange1.1g048349m.g orange1.1g047010m.g orange1.1g014360m.g orange1.1g042361m.g orange1.1g047639m.g orange1.1g002360m.g orange1.1g006246m.g orange1.1g038359m.g orange1.1g018215m.g orange1.1g040459m.g orange1.1g009605m.g orange1.1g015516m.g orange1.1g022785m.g orange1.1g019623m.g orange1.1g019200m.g orange1.1g023730m.g orange1.1g043189m.g orange1.1g040182m.g orange1.1g009091m.g orange1.1g045199m.g orange1.1g000565m.g
orange1.1g006946m.g orange1.1g023056m.g orange1.1g005793m.g orange1.1g042123m.g orange1.1g003857m.g orange1.1g032923m.g orange1.1g038460m.g orange1.1g044055m.g orange1.1g045948m.g orange1.1g044854m.g orange1.1g004750m.g orange1.1g039553m.g orange1.1g047772m.g orange1.1g048114m.g orange1.1g008363m.g orange1.1g038380m.g orange1.1g006120m.g orange1.1g015028m.g orange1.1g013868m.g orange1.1g014759m.g orange1.1g005242m.g orange1.1g039680m.g orange1.1g040184m.g orange1.1g017624m.g orange1.1g035781m.g
orange1.1g047771m.g orange1.1g001724m.g orange1.1g021325m.g orange1.1g047785m.g orange1.1g002931m.g orange1.1g022736m.g orange1.1g046558m.g orange1.1g006873m.g orange1.1g037593m.g orange1.1g025437m.g orange1.1g014660m.g orange1.1g036091m.g orange1.1g041961m.g orange1.1g041246m.g orange1.1g047079m.g orange1.1g008054m.g orange1.1g048050m.g orange1.1g043193m.g orange1.1g010753m.g orange1.1g047016m.g orange1.1g033738m.g orange1.1g032784m.g orange1.1g038640m.g orange1.1g015268m.g orange1.1g004772m.g
orange1.1g038118m.g orange1.1g006905m.g orange1.1g035175m.g orange1.1g047780m.g orange1.1g028487m.g orange1.1g018255m.g orange1.1g047145m.g orange1.1g026246m.g orange1.1g040825m.g orange1.1g039533m.g orange1.1g047912m.g orange1.1g041140m.g orange1.1g027819m.g orange1.1g044691m.g orange1.1g005758m.g orange1.1g044845m.g orange1.1g038749m.g orange1.1g040341m.g orange1.1g040562m.g orange1.1g020120m.g orange1.1g025560m.g orange1.1g030031m.g orange1.1g043170m.g orange1.1g025764m.g orange1.1g025626m.g
orange1.1g047977m.g orange1.1g038836m.g orange1.1g037943m.g orange1.1g014925m.g orange1.1g039890m.g orange1.1g008300m.g orange1.1g011532m.g orange1.1g038378m.g orange1.1g031669m.g orange1.1g002208m.g orange1.1g028724m.g orange1.1g016763m.g orange1.1g038826m.g orange1.1g035428m.g orange1.1g008423m.g orange1.1g048057m.g orange1.1g021834m.g orange1.1g048450m.g orange1.1g010472m.g orange1.1g033826m.g orange1.1g037432m.g orange1.1g004048m.g orange1.1g047830m.g orange1.1g042842m.g orange1.1g035342m.g
orange1.1g025998m.g orange1.1g021826m.g orange1.1g034580m.g orange1.1g017236m.g orange1.1g047422m.g orange1.1g041946m.g orange1.1g045610m.g orange1.1g014056m.g orange1.1g020190m.g orange1.1g033721m.g orange1.1g039875m.g orange1.1g036537m.g orange1.1g031467m.g orange1.1g027198m.g orange1.1g021661m.g orange1.1g024584m.g orange1.1g047874m.g orange1.1g010814m.g orange1.1g026862m.g orange1.1g042047m.g orange1.1g013287m.g orange1.1g043611m.g orange1.1g043911m.g orange1.1g028564m.g orange1.1g005564m.g
orange1.1g040615m.g orange1.1g026936m.g orange1.1g043309m.g orange1.1g011431m.g orange1.1g041178m.g orange1.1g014301m.g orange1.1g036354m.g orange1.1g017986m.g orange1.1g047333m.g orange1.1g024550m.g orange1.1g042034m.g orange1.1g041599m.g orange1.1g037354m.g orange1.1g007630m.g orange1.1g009081m.g orange1.1g036303m.g orange1.1g025987m.g orange1.1g020005m.g orange1.1g022406m.g orange1.1g019675m.g orange1.1g044772m.g orange1.1g024261m.g orange1.1g036811m.g orange1.1g008094m.g orange1.1g025515m.g
orange1.1g043053m.g orange1.1g017213m.g orange1.1g042538m.g orange1.1g007612m.g orange1.1g000090m.g orange1.1g015047m.g orange1.1g017474m.g orange1.1g047854m.g orange1.1g019530m.g orange1.1g023195m.g orange1.1g001297m.g orange1.1g026067m.g orange1.1g034849m.g orange1.1g042244m.g orange1.1g035062m.g orange1.1g021662m.g orange1.1g010745m.g orange1.1g043990m.g orange1.1g018769m.g orange1.1g035731m.g orange1.1g020289m.g orange1.1g020110m.g orange1.1g046355m.g orange1.1g004453m.g orange1.1g048025m.g
orange1.1g037967m.g orange1.1g046175m.g orange1.1g017246m.g orange1.1g027354m.g orange1.1g041951m.g orange1.1g047119m.g orange1.1g039365m.g orange1.1g041712m.g orange1.1g036039m.g orange1.1g018495m.g orange1.1g041043m.g orange1.1g003638m.g orange1.1g014730m.g orange1.1g028236m.g orange1.1g046454m.g orange1.1g019002m.g orange1.1g036972m.g orange1.1g047721m.g orange1.1g017149m.g orange1.1g001013m.g orange1.1g005662m.g orange1.1g047429m.g orange1.1g034767m.g orange1.1g046648m.g orange1.1g027480m.g
orange1.1g048431m.g orange1.1g010138m.g orange1.1g036789m.g orange1.1g025166m.g orange1.1g009577m.g orange1.1g042936m.g orange1.1g001249m.g orange1.1g019049m.g orange1.1g038328m.g orange1.1g043032m.g orange1.1g000262m.g orange1.1g046178m.g orange1.1g043017m.g orange1.1g039934m.g orange1.1g039066m.g orange1.1g045279m.g orange1.1g002884m.g orange1.1g011937m.g orange1.1g043454m.g orange1.1g036910m.g
